Organism: Brassica napus
Source: PlantRegMap
Method: promoter motif matches that lie in conserved elements or pass the FunTFBS conservation filter

Targets with a functional binding site (FunTFBS) (152):
BnaA01g01140D BnaA01g22900D BnaA01g24160D BnaA01g26770D BnaA01g26780D BnaA01g35260D BnaA02g00960D BnaA02g14790D BnaA02g15410D BnaA02g18970D BnaA02g28200D BNAA03G04720D BnaA03g13620D BnaA03g26790D BnaA03g26930D BnaA03g26940D BNAA03G35350D BnaA03g40370D BnaA03g42620D BnaA03g43890D BNAA03G51540D BnaA03g53530D BnaA03g56040D BnaA04g02660D BnaA04g02820D
BnaA04g28130D BnaA05g09070D BnaA05g20710D BnaA05g21380D BnaA05g26730D BnaA05g28890D BnaA05g28900D BnaA05g30290D BnaA05g33810D BnaA06g02970D BnaA06g20370D BnaA06g21760D BnaA06g28820D BnaA06g28830D BnaA06g30980D BnaA06g39380D BnaA07g06250D BnaA07g21680D BnaA07g24530D BnaA07g25490D BnaA07g30610D BnaA07g31940D BnaA07g34420D BnaA07g38390D BnaA08g09020D
BnaA08g11620D BnaA08g14430D BnaA08g15400D BnaA08g19770D BnaA08g21730D BnaA08g27220D BnaA08g31040D BnaA08g31050D BnaA09g05710D BnaA09g07110D BnaA09g12770D BnaA09g19510D BnaA09g19520D BnaA09g22980D BnaA09g24270D BnaA09g38300D BnaA09g38470D BnaA10g06530D BnaA10g07630D BnaA10g08390D BnaAnng03010D BnaAnng11170D BnaAnng23280D BNAANNG26280D BnaAnng26290D
BnaC01g11450D BnaC01g14070D BnaC01g29960D BnaC01g32310D BnaC01g32320D BnaC01g43920D BnaC02g03140D BnaC02g19750D BnaC02g25080D BnaC02g27630D BnaC02g36290D BnaC03g31730D BnaC03g31890D BnaC03g31900D BNAC03G39190D BnaC03g39200D BnaC03g40480D BnaC03g41040D BnaC03g45960D BnaC03g51770D BnaC03g62490D BnaC03g63010D BnaC03g67550D BnaC03g71900D BnaC04g06360D
BnaC04g16660D BnaC04g16690D BnaC04g21800D BnaC04g28390D BnaC04g37530D BNAC04G48210D BnaC05g02520D BnaC05g03230D BnaC05g23720D BnaC05g32770D BnaC05g34330D BNAC05G40750D BnaC05g43360D BnaC05g43370D BnaC05g44660D BnaC05g48870D BnaC06g18010D BnaC06g27280D BnaC06g35540D BnaC06g35950D BnaC06g37490D BnaC06g39250D BnaC07g06490D BnaC07g27850D BnaC07g27860D
BnaC07g29140D BnaC07g31340D BnaC07g33720D BnaC07g43290D BnaC07g45900D BnaC08g03560D BnaC08g16000D BnaC08g22000D BnaC08g22740D BnaC09g01340D BNAC09G01350D BnaC09g05370D BnaC09g06820D BnaC09g15010D BnaC09g19200D BnaC09g19830D BnaC09g22950D BnaC09g25620D BnaC09g29770D BnaC09g42280D BnaC09g42760D BnaC09g42770D BnaCnng05190D BnaCnng37430D BnaCnng38300D
BnaCnng41420D BnaCnng69090D

Regulon: BnaA03g40400D targets
